vitamin A deficiency pathway
Heterocephalus glaber, Rat Genome Database Pathway Ontology annotations

Identifier: PW:0001585
Synonyms: deficiency of vitamin A pathway; hypovitaminosis A pathway
Parent terms: is a avitaminosis pathway
Evidence codes: ISO sequence orthology

Genes annotated directly: ISO from SMPDB (25):
- Dnajb11 (DnaJ heat shock protein family (Hsp40) member B11)
- Rdh12 (retinol dehydrogenase 12)
- Cyp26a1 (cytochrome P450 family 26 subfamily A member 1)
- Sdf2l1 (stromal cell derived factor 2 like 1)
- Erp29 (endoplasmic reticulum protein 29)
- Hspa5 (heat shock protein family A (Hsp70) member 5)
- Rdh8 (retinol dehydrogenase 8)
- LOC101706446 (aldehyde dehydrogenase 1A1)
- Pnpla4 (patatin like domain 4, phospholipase and triacylglycerol lipase)
- Hsp90b1 (heat shock protein 90 beta family member 1)
- Bco1 (beta-carotene oxygenase 1)
- Rdh11 (retinol dehydrogenase 11)
- Dgat1 (diacylglycerol O-acyltransferase 1)
- Aldh1a2 (aldehyde dehydrogenase 1 family member A2)
- Dhrs9 (dehydrogenase/reductase 9)
- Awat1 (acyl-CoA wax alcohol acyltransferase 1)
- Rpe65 (retinoid isomerohydrolase RPE65)
- Hyou1 (hypoxia up-regulated 1)
- Lrat (lecithin retinol acyltransferase)
- Retsat (retinol saturase)
- Pdia2 (protein disulfide isomerase family A member 2)
- Pdia4 (protein disulfide isomerase family A member 4)
- Pdia6 (protein disulfide isomerase family A member 6)
- Ppib (peptidylprolyl isomerase B)
- Dhrs3 (dehydrogenase/reductase 3)
